Glyoxylate and dicarboxylate metabolism in Acinetobacter rudis DSM 24031
Subsystem of EMBL GEMs Acinetobacter rudis DSM 24031, a genome-scale metabolic model of Acinetobacter rudis DSM 24031. It holds 3 reactions and 4 genes.
The model file names no subsystems; reactions are grouped by the subsystem or pathway that their identifiers have in BiGG, VMH, KEGG or MetaCyc, so a group may be only a fragment of its pathway.

1. Glycolate oxidase (GLYCTO1), EC 1.1.3.15
   Glycolate + O2 → Glyoxylate + Hydrogen peroxide  (cytosol)
   Genes: WP_016655376.1

2. Glyoxylate oxidase (GLXO1)
   Glyoxylate + H2O + NAD+ → 2 H+ + NADH + Oxalate  (cytosol)
   Genes: WP_016655087.1 or WP_016656320.1

3. Glycine oxidase (GLYO1), EC 1.4.3.19, 1.4.3.3
   Glycine + H2O + O2 → Glyoxylate + Hydrogen peroxide + Ammonium  (cytosol)
   Genes: WP_016657239.1